One subsystem of AGORA2 Bacteroides fragilis str 3986 T B 9, a genome-scale metabolic model of Bacteroides fragilis str 3986 T B 9, version 2.01: 5 reactions and 1 gene.

1. glutamate-1-semialdehyde aminotransferase, EC 5.4.3.8
   L-Glutamate 1-semialdehyde ⇌ 5-Amino-4-oxopentanoate  (cytosol)

2. Porphobilinogen Synthase, EC 4.2.1.24
   2 5-Amino-4-oxopentanoate → 2 Water + proton + Porphobilinogen  (cytosol)

3. Hydroxymethylbilane Synthase, EC 2.5.1.61, 4.3.1.8
   Water + 4 Porphobilinogen → Hydroxymethylbilane + 4 Ammonium  (cytosol)

4. Uroporphyrinogen-Iii Synthase, EC 4.2.1.75
   Hydroxymethylbilane → Water + Uroporphyrinogen III  (cytosol)

5. protoporphyrin hydrolase, EC 1.3.3.4
   3 O2 + 2 Protoporphyrinogen IX → 6 Water + 2 Protoporphyrin  (cytosol)
   Genes: M083_RS12520

Subsystem: Heme synthesis